Organism: Nocardia speluncae. Proteins placed by automatic annotation (unreviewed entries).

Member: phosphoenolpyruvate carboxykinase (GTP) (EC 4.1.1.32). Genes: pckG (HGA13_27035, A0A846XPT8), pckG (HGA13_31995, A0A846XQX2)
  oxaloacetate + GTP = phosphoenolpyruvate + GDP + CO2 [RHEA:10388]
Member: fructose-bisphosphatase (EC 3.1.3.11). Genes: glpX (HGA13_14235, A0A846XG93)
  beta-D-fructose 1,6-bisphosphate + H2O = beta-D-fructose 6-phosphate + phosphate [RHEA:11064]
Member: pyruvate, water dikinase (EC 2.7.9.2). Genes: ppsA (HGA13_07765, A0A846XCU9)
  pyruvate + ATP + H2O = phosphoenolpyruvate + AMP + phosphate + 2 H(+) [RHEA:11364]
Member: glucose-6-phosphate isomerase (EC 5.3.1.9). Genes: pgi (HGA13_15390, A0A846XGF7)
  alpha-D-glucose 6-phosphate = beta-D-fructose 6-phosphate [RHEA:11816]
Member: triose-phosphate isomerase (EC 5.3.1.1). Genes: tpiA (HGA13_06090, A0A846XBZ2)
  D-glyceraldehyde 3-phosphate = dihydroxyacetone phosphate [RHEA:18585]
Member: pyruvate carboxylase (EC 6.4.1.1). Genes: HGA13_19650 (A0A846XGK9)
  hydrogencarbonate + pyruvate + ATP = oxaloacetate + ADP + phosphate + H(+) [RHEA:20844]

Pathway: gluconeogenesis (carbohydrate biosynthesis) in Nocardia speluncae.
